Mucin type O-Glycan biosynthesis in Drosophila ananassae
Subsystem of Path2Models BMID000000140618, a genome-scale metabolic model of Drosophila ananassae. It holds 2 reactions and 13 genes.
The model assigns no subsystems; reactions are grouped by the KEGG pathway of their KEGG reaction, so a group may be only a fragment of its pathway. Arrows are two-way because the pipeline did not curate directions.

- UDP + Peptide beta-D-galactosyl-(1->3)-N-acetyl-alpha-D-galactosaminyl-L-serine ⇌ MNXM5996 + UDP-alpha-D-galactose in the intracellular. MNXR59959_i (EC 2.4.1.122), encoded by C1GalTA. KEGG R05908.
- UDP + MNXM5996 ⇌ UDP-N-acetyl-alpha-D-galactosamine + Protein serine in the intracellular. MNXR59958_i (EC 2.4.1.41), encoded by Pgant3 or Pgant1 or Pgant9 or Pgant35A or LOC6498050 or Pgant4 or Pgant2 or Pgant5 or LOC6499227 or Pgant7 or Pgant8 or Pgant6. KEGG R05907.

Genes: Pgant3, Pgant1, Pgant9, Pgant35A, LOC6498050, Pgant4, Pgant2, Pgant5, LOC6499227, Pgant7, Pgant8, Pgant6, C1GalTA